# A6IA93
Organism: Rattus norvegicus (translated from human by orthology)
Identifier: A6IA93

Regulation collected from pathway and interaction resources:
- A6J4J4 acts on A6IA93 [SPIKE; PMID 17525332]
- A0A0G2JSI8 regulates transcription of A6IA93 [HTRIdb; PMID 20610535]
- Foxp3 regulates transcription of A6IA93 [HTRIdb; PMID 20554955]
- Binding partners, no direction known: A6HQ47 [HINT, IntAct, SPIKE; PMID 16514417, 26496610, 34671025, 34887565, 35271311, 36271492, 17145710]; A6J8M5 [HINT, Lit-BM-17; PMID 15226435, 26496610, 19214185]; Nfkbib [CancerCellMap, HPRD, NetPath, SPIKE, Wang; PMID 14743216, 17145710]; Nolc1 [BioGRID, HPRD, SPIKE; PMID 10567578]; Polr1e [HINT, HPRD, Lit-BM-17; PMID 15226435, 34887565, 35271311, 19214185, 26496610]; Rrn3 [HINT, HPRD; PMID 19214185, 26496610, 33961781, 34887565, 11250903]